One subsystem of EMBL GEMs Oenococcus kitaharae DSM 17330, a genome-scale metabolic model of Oenococcus kitaharae DSM 17330: 9 reactions and 7 genes.
The model file names no subsystems; reactions are grouped by the subsystem or pathway that their identifiers have in BiGG, VMH, KEGG or MetaCyc, so a group may be only a fragment of its pathway.

- Cys-Gly + H2O => L-Cysteine + Glycine in the cytosol. Alanyl aminopeptidase (cys-gly) (EC 3.4.13.18), encoded by OKIT_RS06860.
- L-Cysteine + H2O => Hydrogen sulfide + Ammonium + Pyruvate in the cytosol. Cysteine Desulfhydrase (EC 4.4.1.8), encoded by OKIT_RS06335.
- O-Acetyl-L-serine + Hydrogen sulfide => Acetate + L-Cysteine + H+ in the cytosol. Cysteine synthase (EC 2.5.1.65), encoded by OKIT_RS05440.
- H2O + Adenosine 3',5'-bisphosphate => AMP + Phosphate in the cytosol. 3',5'-bisphosphate nucleotidase (EC 3.1.3.7), no gene assigned.
- ATP + GTP + H2O + Sulfate => Adenosine 5'-phosphosulfate + GDP + Phosphate + Diphosphate in the cytosol. Sulfate adenyltransferase (EC 2.7.7.4), encoded by WP_050804072.1.
- Adenosine 5'-phosphosulfate + ATP => ADP + H+ + 3'-Phosphoadenylyl sulfate in the cytosol. Adenylyl-sulfate kinase (EC 2.7.1.25), encoded by OKIT_RS00330.
- Acetyl-CoA + L-Serine <=> O-Acetyl-L-serine + Coenzyme A in the cytosol. Serine O-acetyltransferase (EC 2.3.1.30), encoded by cysE.
- O-Acetyl-L-serine + Thiosulfate => Acetate + S-Sulfo-L-cysteine in the cytosol. O-acetyl-L-serine sulfhydrylase (EC 2.5.1.47), encoded by OKIT_RS06325.
- 2 Reduced glutathione + S-Sulfo-L-cysteine => L-Cysteine + Oxidized glutathione + H+ + Sulfite in the cytosol. S-sulfo-L-cysteine sulfite lyase, no gene assigned.

Subsystem: Cysteine Metabolism